Cationic antimicrobial peptide (CAMP) resistance - Pseudomonas shahriarae
KEGG pathway pshh01503
Organism: Pseudomonas shahriarae (Prokaryotes > Bacteria > other Gammaproteobacteria > Pseudomonas)
Genes are placed on KEGG's reference pathway by orthology. The organism may not use every step.
Class: Human Diseases > Drug resistance: antimicrobial

Interactions and regulation (reference wiring, genes placed by orthology):
  C18G peptide activates HU773_020645 [phoQ].
  HU773_020645 [phoQ] activates HU773_020650 [phoP].
  HU773_020650 [phoP] induces expression of arnC, arnA, HU773_014135 [arnD], arnT, HU773_014145 [arnE] and arnF.
  Polymyxin B (INN)/Colistin (INN) activates HU773_012015 [parS].
  HU773_012015 [parS] activates HU773_012010 [parR].
  HU773_012010 [parR] induces expression of arnC, arnA, HU773_014135 [arnD], arnT, HU773_014145 [arnE] and arnF.
  HU773_008685 [prtC] group (HU773_008685 [prtC], HU773_013815 [prtC], HU773_014295 [prtC], HU773_017735 [prtC], HU773_017800 [prtC]) inhibits LL-37.
  HU773_021385 [cpxR] induces expression of HU773_003285 [amiABC], HU773_010140 [ldtA_B_C_E], HU773_007520 [degP], dsbA and HU773_007895 [PPIA].
  HU773_007200 [acrA] group (HU773_007200 [acrA], HU773_014500 [acrA], HU773_021860 [acrA], HU773_021870 [acrA]) binds HU773_007195 [acrB] group (HU773_007195 [acrB], HU773_014505 [acrB], HU773_021865 [acrB], HU773_021875 [acrB]).
  The complex of HU773_007200 [acrA] group + HU773_007195 [acrB] group binds HU773_003135 [tolC]/HU773_015345 [tolC].
  lpxA activates KDO2-lipid A.

Genes:
  HU773_020645: histidine kinase [K07637; EC 2.7.13.3]
  HU773_020650: response regulator transcription factor [K07660]
  HU773_012015: HAMP domain-containing protein [K18072; EC 2.7.13.3]
  HU773_012010: winged helix-turn-helix domain-containing protein [K18073]
  arnC (HU773_014125): undecaprenyl-phosphate 4-deoxy-4-formamido-L-arabinose transferase [K10012; EC 2.4.2.53]
  arnA (HU773_014130): bifunctional UDP-4-amino-4-deoxy-L-arabinose formyltransferase/UDP-glucuronic acid oxidase ArnA [K10011; EC 2.1.2.13, 1.1.1.305]
  HU773_014135: 4-deoxy-4-formamido-L-arabinose-phosphoundecaprenol deformylase [K13014; EC 3.5.1.-]
  arnT (HU773_014140): lipid IV(A) 4-amino-4-deoxy-L-arabinosyltransferase [K07264; EC 2.4.2.43]
  HU773_014145: EamA family transporter [K12962]
  arnF (HU773_014150): 4-amino-4-deoxy-L-arabinose-phosphoundecaprenol flippase subunit ArnF [K12963]
  HU773_008685: M10 family metallopeptidase C-terminal domain-containing protein [K01406; EC 3.4.24.40]
  HU773_013815: serralysin family metalloprotease [K01406; EC 3.4.24.40]
  HU773_014295: M10 family metallopeptidase C-terminal domain-containing protein [K01406; EC 3.4.24.40]
  HU773_017735: M10 family metallopeptidase C-terminal domain-containing protein [K01406; EC 3.4.24.40]
  HU773_017800: M10 family metallopeptidase C-terminal domain-containing protein [K01406; EC 3.4.24.40]
  HU773_021385: response regulator transcription factor [K07662]
  HU773_003285: N-acetylmuramoyl-L-alanine amidase [K01448; EC 3.5.1.28]
  HU773_010140: L,D-transpeptidase family protein [K19236]
  HU773_007520: DegQ family serine endoprotease [K04771; EC 3.4.21.107]
  dsbA (HU773_001380): thiol:disulfide interchange protein DsbA [K03673; EC 1.8.4.15]
  HU773_007895: peptidylprolyl isomerase [K03767; EC 5.2.1.8]
  HU773_007200: efflux RND transporter periplasmic adaptor subunit [K03585]
  HU773_014500: efflux RND transporter periplasmic adaptor subunit [K03585]
  HU773_021860: efflux RND transporter periplasmic adaptor subunit [K03585]
  HU773_021870: efflux RND transporter periplasmic adaptor subunit [K03585]
  HU773_007195: efflux RND transporter permease subunit [K18138]
  HU773_014505: multidrug efflux RND transporter permease subunit [K18138]
  HU773_021865: multidrug efflux RND transporter permease subunit [K18138]
  HU773_021875: multidrug efflux RND transporter permease subunit [K18138]
  HU773_003135: TolC family outer membrane protein [K12340]
  HU773_015345: TolC family protein [K12340]
  lpxA (HU773_006755): acyl-ACP--UDP-N-acetylglucosamine O-acyltransferase [K00677; EC 2.3.1.129]
  mprF (HU773_021965): bifunctional lysylphosphatidylglycerol flippase/synthetase MprF [K14205; EC 2.3.2.3]
